L-histidine biosynthesis in Orlajensenia leifsoniae

Class: Amino-acid biosynthesis. Proteins placed by automatic annotation (unreviewed entries).

Sub-pathway: L-histidine from 5-phospho-alpha-D-ribose 1-diphosphate
Step 1 of 9: ATP phosphoribosyltransferase (EC 2.4.2.17). Genes: hisG (E4M00_05625, A0A4Y9R692)
  1-(5-phospho-beta-D-ribosyl)-ATP + diphosphate = 5-phospho-alpha-D-ribose 1-diphosphate + ATP [RHEA:18473]
Step 2 of 9: phosphoribosyl-ATP diphosphatase (EC 3.6.1.31). Genes: hisE (E4M00_05620, A0A4Y9R2V1)
  1-(5-phospho-beta-D-ribosyl)-ATP + H2O = 1-(5-phospho-beta-D-ribosyl)-5'-AMP + diphosphate + H(+) [RHEA:22828]
Step 3 of 9: phosphoribosyl-AMP cyclohydrolase (EC 3.5.4.19); phosphoribosyl-ATP diphosphatase (EC 3.6.1.31). Genes: hisI (E4M00_05635, A0A4Y9R3Y5)
  1-(5-phospho-beta-D-ribosyl)-5'-AMP + H2O = 1-(5-phospho-beta-D-ribosyl)-5-[(5-phospho-beta-D-ribosylamino)methylideneamino]imidazole-4-carboxamide [RHEA:20049]
  1-(5-phospho-beta-D-ribosyl)-ATP + H2O = 1-(5-phospho-beta-D-ribosyl)-5'-AMP + diphosphate + H(+) [RHEA:22828]
Step 4 of 9: 1-(5-phosphoribosyl)-5-[(5-phosphoribosylamino)methylideneamino]imidazole-4-carboxamide isomerase (EC 5.3.1.16). Genes: priA (E4M00_13230, A0A4Y9QXB5)
  1-(5-phospho-beta-D-ribosyl)-5-[(5-phospho-beta-D-ribosylamino)methylideneamino]imidazole-4-carboxamide = 5-[(5-phospho-1-deoxy-D-ribulos-1-ylimino)methylamino]-1-(5-phospho-beta-D-ribosyl)imidazole-4-carboxamide [RHEA:15469]
Step 5 of 9: imidazole glycerol-phosphate synthase (EC 4.3.2.10). Genes: hisF (E4M00_05630, A0A4Y9R615)
  5-[(5-phospho-1-deoxy-D-ribulos-1-ylimino)methylamino]-1-(5-phospho-beta-D-ribosyl)imidazole-4-carboxamide + L-glutamine = D-erythro-1-(imidazol-4-yl)glycerol 3-phosphate + 5-amino-1-(5-phospho-beta-D-ribosyl)imidazole-4-carboxamide + L-glutamate + H(+) [RHEA:24793]
Step 5 of 9: imidazole glycerol-phosphate synthase (EC 4.3.2.10); glutaminase (EC 3.5.1.2). Genes: hisH (E4M00_13225, A0A4Y9QZ51)
  5-[(5-phospho-1-deoxy-D-ribulos-1-ylimino)methylamino]-1-(5-phospho-beta-D-ribosyl)imidazole-4-carboxamide + L-glutamine = D-erythro-1-(imidazol-4-yl)glycerol 3-phosphate + 5-amino-1-(5-phospho-beta-D-ribosyl)imidazole-4-carboxamide + L-glutamate + H(+) [RHEA:24793]
  L-glutamine + H2O = L-glutamate + NH4(+) [RHEA:15889]
Step 6 of 9: imidazoleglycerol-phosphate dehydratase (EC 4.2.1.19). Genes: hisB (E4M00_13220, A0A4Y9QY27)
  D-erythro-1-(imidazol-4-yl)glycerol 3-phosphate = 3-(imidazol-4-yl)-2-oxopropyl phosphate + H2O [RHEA:11040]
Step 7 of 9: histidinol-phosphate transaminase (EC 2.6.1.9). Genes: hisC (E4M00_13215, A0A4Y9R132)
  L-histidinol phosphate + 2-oxoglutarate = 3-(imidazol-4-yl)-2-oxopropyl phosphate + L-glutamate [RHEA:23744]
Step 8 of 9: histidinol-phosphatase (EC 3.1.3.15). Genes: hisN (E4M00_15705, A0A4Y9QRD4)
  L-histidinol phosphate + H2O = L-histidinol + phosphate [RHEA:14465]
Step 9 of 9: histidinol dehydrogenase (EC 1.1.1.23). Genes: hisD (E4M00_05110, A0A4Y9R5A5)
  L-histidinol + 2 NAD(+) + H2O = L-histidine + 2 NADH + 3 H(+) [RHEA:20641]
